Organism: Carica papaya
Source: MapMan bin assignment (PLAZA 5.0)

Genes assigned to this bin (2):
- Cpa.g.sc171.12
- Cpa.g.sc16.35

MapMan bin: Nucleotide metabolism > deoxynucleotides > biosynthesis > ribonucleoside-diphosphate reductase heterodimer > small subunit
Identifier: 6.3.1.1.2
Parent bin: Nucleotide metabolism > deoxynucleotides > biosynthesis > ribonucleoside-diphosphate reductase heterodimer
